Glutamine biosynthesis in Aulosira laxa NIES-50

Genome GCA_002368055.1 (Cyanobacteriota); 5 of 6 orthologous groups present.

- GdhA, Glutamate dehydrogenase (COG0334; EC 1.4.1.2;EC 1.4.1.4): NIES50_07060 (BAZ72153.1, 429 aa)
  L-glutamate + NAD(+) + H2O = 2-oxoglutarate + NH4(+) + NADH + H(+); L-glutamate + NADP(+) + H2O = 2-oxoglutarate + NH4(+) + NADPH + H(+)
- GlnA, Glutamine synthetase (COG0174; EC 6.3.1.2): NIES50_55370 (BAZ76935.1, 471 aa), NIES50_56120 (BAZ77010.1, 449 aa)
  L-glutamate + NH4(+) + ATP = L-glutamine + ADP + phosphate + H(+)
- GltB1, Glutamate synthase domain 1 (COG0067; EC 1.4.1.13): NIES50_29060 (BAZ74334.1, 1564 aa)
  2 L-glutamate + NADP(+) = L-glutamine + 2-oxoglutarate + NADPH + H(+)
- GltB2, Glutamate synthase domain 2 (COG0069; EC 1.4.1.13): NIES50_29060 (BAZ74334.1, 1564 aa)
  2 L-glutamate + NADP(+) = L-glutamine + 2-oxoglutarate + NADPH + H(+)
- GltB3, Glutamate synthase domain 3 (COG0070; EC 1.4.1.13): NIES50_29060 (BAZ74334.1, 1564 aa)
  2 L-glutamate + NADP(+) = L-glutamine + 2-oxoglutarate + NADPH + H(+)
Not found in this genome: GltD (COG0493)
